ZNF677: predicted functional interactions
Reactome functional interaction network. Organism: Homo sapiens.

- ZNF677 has a predicted functional interaction (classifier score) with BNC2 (0.89), PEG3 (0.89), PHF3 (0.92), SAFB2 (0.92), SCRT1 (0.89), SLTM (0.91), VEZF1 (0.88), ZBTB48 (0.89), ZFP82 (0.92), ZIM3 (0.89), ZNF100 (0.89), ZNF135 (0.89), ZNF14 (0.90), ZNF142 (0.91), ZNF154 (0.90), ZNF181 (0.89), ZNF195 (0.94), ZNF213 (0.89), ZNF225 (0.89), ZNF256 (0.89), ZNF296 (0.89), ZNF300 (0.89), ZNF320 (0.95), ZNF33B (0.89), ZNF347 (0.89), ZNF383 (0.89), ZNF430 (0.96), ZNF433 (0.88), ZNF44 (0.89), ZNF441 (0.91), ZNF442 (0.89), ZNF443 (0.89), ZNF444 (0.89), ZNF471 (0.88), ZNF483 (0.89), ZNF485 (0.89), ZNF486 (0.92), ZNF490 (0.89), ZNF491 (0.89), ZNF497 (0.89), ZNF510 (0.89), ZNF517 (0.89), ZNF530 (0.89), ZNF534 (0.89), ZNF544 (0.89), ZNF548 (0.89), ZNF554 (0.89), ZNF557 (0.89), ZNF563 (0.89), ZNF566 (0.89), ZNF568 (0.90), ZNF57 (0.89), ZNF576 (0.89), ZNF582 (0.89), ZNF584 (0.89), ZNF615 (0.89), ZNF626 (0.92), ZNF653 (0.89), ZNF660 (0.89), ZNF664 (0.89), ZNF683 (0.89), ZNF696 (0.89), ZNF700 (0.89), ZNF701 (0.89), ZNF708 (0.89), ZNF709 (0.88), ZNF713 (0.89), ZNF726 (0.89), ZNF737 (0.89), ZNF75D (0.89), ZNF777 (0.89), ZNF786 (0.89), ZNF791 (0.89), ZNF799 (0.89), ZNF800 (0.89), ZNF808 (0.89), ZNF823 (0.89), ZNF93 (0.89), ZSCAN20 (0.89), ZSCAN22 (0.89), ZSCAN4 (0.89).